Purine and Pyrimidine Biosynthesis in Oxobacter pfennigii DSM 3222
Subsystem of EMBL GEMs Oxobacter pfennigii DSM 3222, a genome-scale metabolic model of Oxobacter pfennigii DSM 3222. It holds 23 reactions and 25 genes.
The model file names no subsystems; reactions are grouped by the subsystem or pathway that their identifiers have in BiGG, VMH, KEGG or MetaCyc, so a group may be only a fragment of its pathway.

reaction | equation | compartment | EC | gene rule | PMID
Adenylosuccinate synthase | L-Aspartate + GTP + IMP → N6-(1,2-Dicarboxyethyl)-AMP + GDP + 2 H+ + Phosphate | cytosol | 6.3.4.4 | WP_054876596.1 | -
Adenylsuccinate lyase | N6-(1,2-Dicarboxyethyl)-AMP ⇌ AMP + Fumarate | cytosol | 4.3.2.2 | WP_054875098.1 | -
Adenylosuccinate lyase | (S)-2-[5-Amino-1-(5-phospho-D-ribosyl)imidazole-4-carboxamido]succinate ⇌ 5-Amino-1-(5-Phospho-D-ribosyl)imidazole-4-carboxamide + Fumarate | cytosol | 4.3.2.2 | WP_054875098.1 | -
Phosphoribosylaminoimidazolecarboxamide formyltransferase | 10-Formyltetrahydrofolate + 5-Amino-1-(5-Phospho-D-ribosyl)imidazole-4-carboxamide ⇌ 5-Formamido-1-(5-phospho-D-ribosyl)imidazole-4-carboxamide + 5,6,7,8-Tetrahydrofolate | cytosol | 2.1.2.3 | WP_054873545.1 | -
IMP cyclohydrolase | H2O + IMP ⇌ 5-Formamido-1-(5-phospho-D-ribosyl)imidazole-4-carboxamide | cytosol | 3.5.4.10 | WP_054873545.1 | -
Phosphoribosylglycinamide formyltransferase | 10-Formyltetrahydrofolate + N1-(5-Phospho-D-ribosyl)glycinamide ⇌ N2-Formyl-N1-(5-phospho-D-ribosyl)glycinamide + H+ + 5,6,7,8-Tetrahydrofolate | cytosol | 2.1.2.2 | WP_054873544.1 | -
Phosphoribosylformylglycinamidine synthase | ATP + N2-Formyl-N1-(5-phospho-D-ribosyl)glycinamide + L-Glutamine + H2O → ADP + 2-(Formamido)-N1-(5-phospho-D-ribosyl)acetamidine + L-Glutamate + H+ + Phosphate | cytosol | 6.3.5.3 | WP_054873506.1 | -
Phosphoribosylaminoimidazole synthase | ATP + 2-(Formamido)-N1-(5-phospho-D-ribosyl)acetamidine → ADP + 5-amino-1-(5-phospho-D-ribosyl)imidazole + 2 H+ + Phosphate | cytosol | 6.3.3.1 | WP_054873543.1 | -
Phosphoribosylaminoimidazole carboxylase | 5-amino-1-(5-phospho-D-ribosyl)imidazole + ATP + Bicarbonate → 5-phosphoribosyl-5-carboxyaminoimidazole + ADP + H+ + Phosphate | cytosol | 6.3.4.18 | WP_054873518.1 | -
Phosphoribosylaminoimidazole carboxylase (mutase rxn) | 5-amino-1-(5-phospho-D-ribosyl)imidazole-4-carboxylate ⇌ 5-phosphoribosyl-5-carboxyaminoimidazole | cytosol | 5.4.99.18 | WP_054873518.1 | -
Aspartate carbamoyltransferase | L-Aspartate + Carbamoyl phosphate → N-Carbamoyl-L-aspartate + H+ + Phosphate | cytosol | 2.1.3.2 | WP_054876479.1 and WP_054876480.1 | -
Dihydroorotase | (S)-Dihydroorotate + H2O ⇌ N-Carbamoyl-L-aspartate + H+ | cytosol | 3.5.2.3 | WP_054873254.1 or WP_054876478.1 | -
CTP synthase (glutamine) | ATP + L-Glutamine + H2O + UTP → ADP + CTP + L-Glutamate + 2 H+ + Phosphate | cytosol | 6.3.4.2 | WP_054874747.1 | -
Dihydroorotic acid (menaquinone-8) | (S)-Dihydroorotate + Menaquinone 8 → Menaquinol 8 + Orotate | cytosol | - | WP_054876476.1 and WP_054876477.1 | -
Orotate phosphoribosyltransferase | Orotidine 5'-phosphate + Diphosphate ⇌ Orotate + 5-Phospho-alpha-D-ribose 1-diphosphate | cytosol | 2.4.2.10 | WP_054874788.1 | -
Glutamine phosphoribosyldiphosphate amidotransferase | L-Glutamine + H2O + 5-Phospho-alpha-D-ribose 1-diphosphate → L-Glutamate + Diphosphate + 5-Phospho-beta-D-ribosylamine | cytosol | 2.4.2.14 | WP_054873542.1 | -
Phosphoribosylglycinamide synthase | ATP + Glycine + 5-Phospho-beta-D-ribosylamine ⇌ ADP + N1-(5-Phospho-D-ribosyl)glycinamide + H+ + Phosphate | cytosol | 6.3.4.13 | WP_054873546.1 | -
IMP dehydrogenase | H2O + IMP + NAD+ → H+ + NADH + Xanthosine 5'-phosphate | cytosol | 1.1.1.205 | WP_054873520.1 or WP_054874281.1 | -
GMP synthase | ATP + Ammonium + Xanthosine 5'-phosphate → AMP + GMP + 2 H+ + Diphosphate | cytosol | 6.3.5.2 | WP_054874059.1 | -
Guanylate kinase  GMPdATP | DATP + GMP ⇌ DADP + GDP | cytosol | 2.7.4.8 | WP_054875189.1 | -
GMP synthase | ATP + L-Glutamine + H2O + Xanthosine 5'-phosphate → AMP + L-Glutamate + GMP + 2 H+ + Diphosphate | cytosol | 6.3.5.2 | WP_054873521.1 or WP_054874059.1 | -
Orotidine-5'-phosphate decarboxylase | H+ + Orotidine 5'-phosphate → CO2 + UMP | cytosol | 4.1.1.23 | WP_054874787.1 | -
Phosphoribosylaminoimidazolesuccinocarboxamide synthase | 5-amino-1-(5-phospho-D-ribosyl)imidazole-4-carboxylate + L-Aspartate + ATP → (S)-2-[5-Amino-1-(5-phospho-D-ribosyl)imidazole-4-carboxamido]succinate + ADP + H+ + Phosphate | cytosol | 6.3.2.6 | WP_054873541.1 or WP_054873956.1 | -

Genes: WP_054875098.1, WP_054876596.1, WP_054873545.1, WP_054873518.1, WP_054876479.1, WP_054876480.1, WP_054874747.1, WP_054876476.1, WP_054876477.1, WP_054873254.1, WP_054876478.1, WP_054873544.1, WP_054875189.1, WP_054873542.1, WP_054874059.1, WP_054873521.1, WP_054873520.1, WP_054874281.1, WP_054874787.1, WP_054874788.1, WP_054873546.1, WP_054873543.1, WP_054873541.1, WP_054873956.1, WP_054873506.1